Pathway: Sulfur relay system - Ferrimonas lipolytica
KEGG pathway fes04122
Organism: Ferrimonas lipolytica (Prokaryotes > Bacteria > other Gammaproteobacteria > Ferrimonas)
Genes are placed on KEGG's reference pathway by orthology. The organism may not use every step.
Class: Genetic Information Processing > Folding, sorting and degradation

Ubiquitin and ubiquitin-like proteins (Ubls) are signalling messengers that control many cellular functions, such as cell proliferation, apoptosis, and DNA repair. It is suggested that Ub-protein modification evolved from prokaryotic sulfurtransfer systems. Molybdenum cofactor (Moco) and thiamin are sulfur-containing cofactors whose biosynthesis includes a key sulfur transfer step that uses unique sulfur carrier proteins, MoaD and ThiS. Ubiquitin, MoaD, and ThiS are all structurally related proteins whose C-termini are activated through adenylation by homologous E1-like enzymes. s2T biosynthesis may share similar chemistry with Moco and thiamin synthesis. In Saccharomyces cerevisiae, Urm1 and Uba4 function as part of a ubl protein conjugation system, though they have sequence homology to bacterial sulfur-transfer enzymes and the ability to function in sulfur transfer.

Interactions and regulation (reference wiring, genes placed by orthology):
* Key: -> activation, -| inhibition, => induced expression, =| repressed expression, --- binding, -+- dissociation, ..> indirect effect, -/- lost interaction, ... state change.
* HER31_08970 [iscS] -> HER31_15175 [TST]
* HER31_08970 [iscS] -> tusA
* tusA -> tusD
* tusD -> tusC; HER31_06145 [tusE]
* HER31_06145 [tusE] -> mnmA (binding/association)
* moaD --- moeB
* moaD -> moaE
* HER31_08970 [iscS] -> moeB
* dsrH -> tusC
* HER31_08970 [iscS] -> thiI

Genes:
* HER31_08970: IscS subfamily cysteine desulfurase [K04487; EC 2.8.1.7]
* HER31_15175: sulfurtransferase [K01011; EC 2.8.1.1, 2.8.1.2]
* tusA (HER31_15665): sulfurtransferase TusA [K04085; EC 2.8.1.-]
* dsrH (HER31_06150): sulfurtransferase complex subunit TusB [K07237]
* tusC (HER31_06155): sulfurtransferase complex subunit TusC [K07236]
* tusD (HER31_06160): sulfurtransferase complex subunit TusD [K07235; EC 2.8.1.-]
* HER31_06145: TusE/DsrC/DsvC family sulfur relay protein [K11179; EC 2.8.1.-]
* mnmA (HER31_07175): tRNA 2-thiouridine(34) synthase MnmA [K00566; EC 2.8.1.13]
* moaE (HER31_16145): molybdopterin synthase catalytic subunit MoaE [K03635; EC 2.8.1.12]
* moaA (HER31_14590): GTP 3',8-cyclase MoaA [K03639; EC 4.1.99.22]
* moaA (HER31_16165): GTP 3',8-cyclase MoaA [K03639; EC 4.1.99.22]
* moaD (HER31_16150): molybdopterin synthase sulfur carrier subunit [K03636]
* moeB (HER31_16125): molybdopterin-synthase adenylyltransferase MoeB [K21029; EC 2.7.7.80]
* moaC (HER31_16155): cyclic pyranopterin monophosphate synthase MoaC [K03637; EC 4.6.1.17]
* moaB (HER31_16160): molybdenum cofactor biosynthesis protein B [K03638; EC 2.7.7.75]
* thiI (HER31_00930): tRNA 4-thiouridine(8) synthase ThiI [K03151; EC 2.8.1.4]
